Pentose and glucuronate interconversions - Microbacterium azadirachtae
KEGG pathway maza00040
Organism: Microbacterium azadirachtae (Prokaryotes > Bacteria > Actinomycetota > Microbacterium)
Derived from the reference map by orthology, which does not show that the pathway is active here.
Class: Metabolism > Carbohydrate metabolism

## Reactions
- UDP-glucose <=> UDP-glucuronate. UDP-glucose + H2O + 2 NAD+ <=> UDP-glucuronate + 2 NADH + 2 H+ (R00286, EC 1.1.1.22). Catalysed by UDPglucose 6-dehydrogenase: NFX31_13690.
- D-Xylulose <=> D-Xylulose 5-phosphate. ATP + D-Xylulose <=> ADP + D-Xylulose 5-phosphate (R01639, EC 2.7.1.17). Catalysed by xylulokinase: xylB (NFX31_14985), NFX31_16050.
- D-Glucose 1-phosphate => UDP-glucose. UTP + D-Glucose 1-phosphate <=> Diphosphate + UDP-glucose (R00289, EC 2.7.7.9). Catalysed by UTP--glucose-1-phosphate uridylyltransferase: galU (NFX31_12340).
- L-Xylulose <=> L-Xylulose 1-phosphate. ATP + L-Xylulose <=> ADP + L-Xylulose 1-phosphate (R01902, EC 2.7.1.5). Catalysed by rhamnulokinase: NFX31_03805.
- L-Xylulose <=> L-Lyxose (R01906, EC 5.3.1.-). Catalysed by L-rhamnose isomerase / sugar isomerase: rhaI (NFX31_03815).
- D-Xylose <=> D-Xylulose (R01432, EC 5.3.1.5). Catalysed by xylose isomerase: xylA (NFX31_14980).
- Xylitol => D-Xylose. Xylitol + Oxygen <=> D-Xylose + Hydrogen peroxide (R07152, EC 1.1.3.41). Catalysed by alditol oxidase: NFX31_14915.
- D-Ribulose 5-phosphate <=> D-Xylulose 5-phosphate (R01529, EC 5.1.3.1). Catalysed by ribulose-phosphate 3-epimerase: rpe (NFX31_08705).
- L-Arabinose <=> L-Ribulose (R01761, EC 5.3.1.4). Catalysed by L-arabinose isomerase: araA (NFX31_14895).
- L-Ribulose 5-phosphate <=> D-Xylulose 5-phosphate (R05850, EC 5.1.3.4). Catalysed by L-ribulose-5-phosphate 4-epimerase: NFX31_14905.
